tRNA modification in Candidatus Reidiella endopervernicosa

Genome GCF_013343005.1 (Gammaproteobacteria); 37 of 67 orthologous groups present.

- DusA, tRNA-dihydrouridine synthase (COG0042; EC 1.3.1.91): HUE57_RS03725 (WP_078484358.1, 315 aa), HUE57_RS18100 (WP_078482705.1, 329 aa)
  (1) 5,6-dihydrouridine(20) in tRNA + NADP(+) = uridine(20) in tRNA + NADPH + H(+). (2) 5,6-dihydrouridine(20) in tRNA + NAD(+) = uridine(20) in tRNA + NADH + H(+)
- MiaA, tRNA A37 N6-isopentenylltransferase MiaA (COG0324; EC 2.5.1.75): HUE57_RS08075 (WP_269087631.1, 301 aa)
  adenosine(37) in tRNA + dimethylallyl diphosphate = N(6)-dimethylallyladenosine(37) in tRNA + diphosphate
- MiaB, tRNA A37 methylthiotransferase MiaB (COG0621; EC 2.8.4.3): HUE57_RS07315 (WP_078483205.1, 448 aa), HUE57_RS16485 (WP_174673546.1, 437 aa)
  N(6)-dimethylallyladenosine(37) in tRNA + (sulfur carrier)-SH + AH2 + 2 S-adenosyl-L-methionine = 2-methylsulfanyl-N(6)-dimethylallyladenosine(37) in tRNA + (sulfur carrier)-H + 5'-deoxyadenosine + L-methionine + A + S-adenosyl-L-homocysteine + 2 H(+)
- TsaB, tRNA A37 threonylcarbamoyladenosine modification protein TsaB (COG1214): HUE57_RS11770 (WP_078482567.1, 227 aa)
- TsaC, tRNA A37 threonylcarbamoyladenosine synthetase subunit TsaC/SUA5/YrdC (COG0009; EC 2.7.7.87): HUE57_RS02405 (WP_078482897.1, 186 aa), HUE57_RS10230 (WP_078483372.1, 207 aa)
  L-threonine + hydrogencarbonate + ATP = L-threonylcarbamoyladenylate + diphosphate + H2O
- TsaD, tRNA A37 threonylcarbamoyltransferase TsaD (COG0533; EC 2.3.1.234): HUE57_RS00755 (WP_078484043.1, 337 aa)
  L-threonylcarbamoyladenylate + adenosine(37) in tRNA = N(6)-L-threonylcarbamoyladenosine(37) in tRNA + AMP + H(+)
- TsaE, tRNA A37 threonylcarbamoyladenosine biosynthesis protein TsaE (COG0802): HUE57_RS08060 (WP_236725644.1, 152 aa)
- TcdA, tRNA A37 threonylcarbamoyladenosine dehydratase (COG1179): HUE57_RS15535 (WP_078482799.1, 265 aa)
- TrmD, tRNA G37 N-methylase TrmD (COG0336; EC 2.1.1.228): HUE57_RS08255 (WP_078483011.1, 249 aa)
  guanosine(37) in tRNA + S-adenosyl-L-methionine = N(1)-methylguanosine(37) in tRNA + S-adenosyl-L-homocysteine + H(+)
- MnmA, tRNA U34 2-thiouridine synthase MnmA/TrmU, contains the PP-loop ATPase domain (COG0482; EC 2.8.1.13): HUE57_RS03240 (WP_078483766.1, 347 aa), HUE57_RS12785 (WP_172840054.1, 367 aa)
  S-sulfanyl-L-cysteinyl-[protein] + uridine(34) in tRNA + AH2 + ATP = 2-thiouridine(34) in tRNA + L-cysteinyl-[protein] + A + AMP + diphosphate + H(+)
- MnmE, tRNA U34 5-carboxymethylaminomethyl modifying GTPase MnmE/TrmE (COG0486): HUE57_RS03145 (WP_078483752.1, 450 aa)
- MnmG, tRNA U34 5-carboxymethylaminomethyl modifying enzyme MnmG/GidA (COG0445): HUE57_RS02790 (WP_078484291.1, 629 aa)
- PcnB, tRNA nucleotidyltransferase/poly(A) polymerase (COG0617; EC 2.7.7.72): HUE57_RS00630 (WP_078485019.1, 407 aa), HUE57_RS07990 (WP_078482435.1, 447 aa)
  a tRNA precursor + 2 CTP + ATP = a tRNA with a 3' CCA end + 3 diphosphate
- QueA, S-adenosylmethionine:tRNA-ribosyltransferase-isomerase (queuine synthetase) (COG0809; EC 2.4.99.17): HUE57_RS13905 (WP_078482203.1, 349 aa)
  7-aminomethyl-7-carbaguanosine(34) in tRNA + S-adenosyl-L-methionine = epoxyqueuosine(34) in tRNA + adenine + L-methionine + 2 H(+)
- QueC, 7-cyano-7-deazaguanine synthase (queuosine biosynthesis) (COG0603; EC 6.3.4.20): HUE57_RS15095 (WP_078483722.1, 224 aa)
  7-carboxy-7-carbaguanine + NH4(+) + 2 ATP = 7-cyano-7-carbaguanine + 2 AMP + 2 diphosphate + 2 H(+)
- QueD, 6-pyruvoyl-tetrahydropterin synthase (COG0720; EC 4.1.2.50): HUE57_RS14885 (WP_078484722.1, 126 aa)
  7,8-dihydroneopterin 3'-triphosphate + H2O = 6-carboxy-5,6,7,8-tetrahydropterin + triphosphate + acetaldehyde + 2 H(+)
- QueE, 7-carboxy-7-deazaguanine synthase NrdG/QueE (COG0602; EC:4.3.99.3): HUE57_RS15100 (WP_078483721.1, 219 aa)
  6-carboxy-5,6,7,8-tetrahydropterin + H(+) = 7-carboxy-7-carbaguanine + NH4(+)
- QueFC, NADPH-dependent 7-cyano-7-deazaguanine reductase QueF, C-terminal domain (COG0780; EC 1.7.1.13): HUE57_RS10140 (WP_078484615.1, 129 aa)
  7-aminomethyl-7-carbaguanine + 2 NADP(+) = 7-cyano-7-carbaguanine + 2 NADPH + 3 H(+)
- QueG, Epoxyqueuosine reductase QueG (queuosine biosynthesis) (COG1600; EC 1.17.99.6): HUE57_RS08050 (WP_078482975.1, 362 aa)
  epoxyqueuosine(34) in tRNA + AH2 = queuosine(34) in tRNA + A + H2O
- SpoU, tRNA G18 (ribose-2'-O)-methylase SpoU (COG0566; EC 2.1.1.34): HUE57_RS00605 (WP_236725773.1, 188 aa), HUE57_RS08175 (WP_078482995.1, 249 aa)
  guanosine(18) in tRNA + S-adenosyl-L-methionine = 2'-O-methylguanosine(18) in tRNA + S-adenosyl-L-homocysteine + H(+)
- TadA, tRNA(Arg) A34 adenosine deaminase TadA (COG0590; EC 3.5.4.33): HUE57_RS13495 (WP_078484516.1, 153 aa)
  adenosine(34) in tRNA + H2O + H(+) = inosine(34) in tRNA + NH4(+)
- RluF, tRNA(Tyr)-35 pseudouridylate synthase RluF (COG1187): HUE57_RS01075 (WP_269087633.1, 207 aa), HUE57_RS09220 (WP_078485149.1, 239 aa), HUE57_RS10255 (WP_078483377.1, 278 aa)
- Tgt, Queuine/archaeosine tRNA-ribosyltransferase (COG0343; EC 2.4.2.29): HUE57_RS13900 (WP_078482204.1, 371 aa)
  7-aminomethyl-7-carbaguanine + guanosine(34) in tRNA = 7-aminomethyl-7-carbaguanosine(34) in tRNA + guanine
- TilS, tRNA(Ile)-lysidine synthase TilS/MesJ or tRNA-C32 2-thiocytidine synthase TtcA (COG0037; EC 6.3.4.19;EC 2.8.1.-): HUE57_RS02260 (WP_078482917.1, 247 aa), HUE57_RS12895 (WP_078482957.1, 443 aa)
  cytidine(34) in tRNA(Ile2) + L-lysine + ATP = lysidine(34) in tRNA(Ile2) + AMP + diphosphate + H(+)
- TmcA, tRNA(Met) C34 N-acetyltransferase TmcA (COG1444; EC 2.3.1.193): HUE57_RS01590 (WP_078483702.1, 718 aa)
  cytidine(34) in elongator tRNA(Met) + acetyl-CoA + ATP + H2O = N(4)-acetylcytidine(34) in elongator tRNA(Met) + ADP + phosphate + CoA + H(+)
- Trm4, tRNA-C34 or C48 C5-methylase Trm4/Trm9 (COG0144; EC:2.1.1.229;EC 2.1.1.-): HUE57_RS02345 (WP_078482903.1, 430 aa)
  5-(carboxymethyl)uridine(34) in tRNA + S-adenosyl-L-methionine = 5-(2-methoxy-2-oxoethyl)uridine(34) in tRNA + S-adenosyl-L-homocysteine
- Trm7, tRNA-C32/G34 (ribose-2'-O)-methylase Trm7 (COG0293; EC 2.1.1.205): HUE57_RS09445 (WP_078482528.1, 206 aa)
  cytidine(32)/guanosine(34) in tRNA + 2 S-adenosyl-L-methionine = 2'-O-methylcytidine(32)/2'-O-methylguanosine(34) in tRNA + 2 S-adenosyl-L-homocysteine + 2 H(+)
- TrmA, tRNA/tmRNA/rRNA uracil-C5-methylase, TrmA/RlmC/RlmD family (COG2265; EC 2.1.1.35;EC 2.1.1.189;EC 2.1.1.190): HUE57_RS01545 (WP_174672581.1, 365 aa), HUE57_RS12550 (WP_078482316.1, 442 aa)
  uridine(54) in tRNA + S-adenosyl-L-methionine = 5-methyluridine(54) in tRNA + S-adenosyl-L-homocysteine + H(+); uridine(747) in 23S rRNA + S-adenosyl-L-methionine = 5-methyluridine(747) in 23S rRNA + S-adenosyl-L-homocysteine + H(+); uridine(1939) in 23S rRNA + S-adenosyl-L-methionine = 5-methyluridine(1939) in 23S rRNA + S-adenosyl-L-homocysteine + H(+)
- TrmJ, tRNA-C32,U32 (ribose-2'-O)-methylase TrmJ or a related methyltransferase (COG0565; EC 2.1.1.200): HUE57_RS13870 (WP_078482209.1, 238 aa)
  (1) cytidine(32) in tRNA + S-adenosyl-L-methionine = 2'-O-methylcytidine(32) in tRNA + S-adenosyl-L-homocysteine + H(+). (2) uridine(32) in tRNA + S-adenosyl-L-methionine = 2'-O-methyluridine(32) in tRNA + S-adenosyl-L-homocysteine + H(+)
- CmoM, tRNA-U34 5-carboxymethoxyuridine methylase CmoM (COG2227; EC:2.1.1.-): HUE57_RS01710 (WP_078484683.1, 193 aa), HUE57_RS02315 (WP_078482909.1, 201 aa), HUE57_RS02560 (WP_078483799.1, 223 aa), HUE57_RS04160 (WP_174672762.1, 351 aa), HUE57_RS08415 (WP_135622057.1, 407 aa), HUE57_RS08420 (WP_236725645.1, 395 aa), HUE57_RS08425 (WP_078483036.1, 374 aa), HUE57_RS08435 (WP_174673018.1, 179 aa), HUE57_RS10110 (WP_078484620.1, 220 aa), HUE57_RS10410 (WP_078484019.1, 236 aa)
- TapT, tRNA-U47 aminocarboxypropyltransferase TapT (COG1187; EC:2.5.1.25): HUE57_RS01075 (WP_269087633.1, 207 aa), HUE57_RS09220 (WP_078485149.1, 239 aa), HUE57_RS10255 (WP_078483377.1, 278 aa)
  a uridine in tRNA + S-adenosyl-L-methionine = a 3-[(3S)-3-amino-3-carboxypropyl]uridine in tRNA + S-methyl-5'-thioadenosine + H(+)
- TrmL, tRNA(Leu) C34 or U34 (ribose-2'-O)-methylase TrmL, contains SPOUT domain (COG0219; EC 2.1.1.207): HUE57_RS03420 (WP_078484088.1, 154 aa), HUE57_RS09260 (WP_078485121.1, 177 aa)
  (1) cytidine(34) in tRNA + S-adenosyl-L-methionine = 2'-O-methylcytidine(34) in tRNA + S-adenosyl-L-homocysteine + H(+). (2) 5-carboxymethylaminomethyluridine(34) in tRNA(Leu) + S-adenosyl-L-methionine = 5-carboxymethylaminomethyl-2'-O-methyluridine(34) in tRNA(Leu) + S-adenosyl-L-homocysteine + H(+)
- TrmO, tRNA (Thr-GGU) A37 N6-methylase (COG1720; EC 2.1.1.-): HUE57_RS10960 (WP_078483299.1, 240 aa)
- Trm14, tRNA-G6 N2-methylase Trm14 (COG0116; EC 2.1.1.256): HUE57_RS16865 (WP_078484074.1, 707 aa)
  guanosine(6) in tRNA + S-adenosyl-L-methionine = N(2)-methylguanosine(6) in tRNA + S-adenosyl-L-homocysteine + H(+)
- TruA, tRNA-U38,U39,U40 pseudouridine synthase TruA (COG0101; EC 5.4.99.12): HUE57_RS08560 (WP_078483233.1, 259 aa)
  uridine(38/39/40) in tRNA = pseudouridine(38/39/40) in tRNA
- TruB, tRNA-U55 pseudouridine synthase TruB (COG0130; EC 5.4.99.25): HUE57_RS09575 (WP_078482505.1, 304 aa)
  uridine(55) in tRNA = pseudouridine(55) in tRNA
- TruD, tRNA(Glu) U13 pseudouridine synthase TruD (COG0585; EC 5.4.99.27): HUE57_RS12850 (WP_078482964.1, 344 aa)
  uridine(13) in tRNA = pseudouridine(13) in tRNA
Not found in this genome: MiaE (COG4445), Bud32 (COG3642), Pcc1 (COG2892), Trm11 (COG1041), TrmB (COG0220), MnmC (COG4121), CCA1 (COG1746), Cgi121 (COG1617), Gcd14 (COG2519), Pus10 (COG1258), SEN2 (COG1676), SelU (COG2603), Tan1 (COG1818), Thg1 (COG4021), TiaS (COG1571), TmcAL (COG1323), Trl1 (COG5324), Trm5 (COG2520), TrmFO (COG1206), Dcm (COG0270), CmoB (COG0500), TrmK (COG2384), TrmN6 (COG4123), TrmR (COG4122), TrmY (COG1901), Trm1 (COG1867), Trm10 (COG2419), Tyw1 (COG0731), Tyw3 (COG1590),  (COG2117)
